methylsalicylate degradation

Organism: Citrullus lanatus subsp. vulgaris cv. Charleston Gray
Source: WatermelonCyc enzyme list, placed on PMN pathways by enzyme name (computationally predicted pathway/genome database)

Identifier: PWY18C3-24
Pathway class: Metabolic Clusters; Phenylpropanoid Derivative Degradation
Linked pathways: methylsalicylate -> methylsalicylate biosynthesis
Expected taxonomic range: Magnoliopsida
Expected taxonomic range: Magnoliopsida
References: PMID 2088175, 11459065, 7858199, 17746925, 9489012, 12297650, 18631626, 8758979, 8624439, 17108957, 15337097, 17834449, 12837250, 22785561, 22699612, 19820324, 21535470, 25584724, 27303403, 20687805, 19131332, 17916738, 14673096, 12223676, 15668381, 20621100

Summary (from the reference record of this pathway):
The conversion of methylsalicylate to salicylate is part of the systemic acquired resistance (SAR) in plants. Plant defense is based on the interaction between pathogen and host on the molecular level, often referred to as gene-for-gene interaction [PMID 2088175] which elicits a response such as ion flux changes, increased production of reactive oxygen species (ROS) or the release/production of salicylate, nitric oxide and increased expression of pathogen related (PR) genes [PMID 11459065]. The hydroxybenzoate salicylate has been recognized as a stress hormone that functions as a signal in the SAR pathway in plants [PMID 7858199]. It has been proposed to be involved in the activation of plant defensive actions at both the infection as well as distal, uninfected sites, hence acting systemically. Plants attacked by pathogens often accumulate high amounts of salicylate [PMID 17746925]. Salicylate can be metabolized in plants in various ways and may occur as a methylated [PMID 9489012] (see methylsalicylate biosynthesis) or glucose conjugated compound [PMID 12297650] (compare also with phenylpropanoid volatiles glycoconjugation (tomato)). The expression of pathogen related (PR) genes in tobacco when infected with the tobacco mosaic virus (TMV) is similar to PR gene expressions after treatment with exogenous salicylate [PMID 18631626]. At the same time levels of methylsalicylate rise up in response to pathogen invasion. Aside from pathogen infections systemic acquired resistance (SAR) has been reported to be induced by a number of chemicals such as the above mentioned salicylate but also the synthetic compound acibenzolar-S-methyl [PMID 8758979] and at least for local resistance 2,2,2,2'-tetra-fluoroacetophenone [PMID 20687805, 19131332]. The former is widely used in agriculture because of its low toxicological impact on plants compared to commercially used pesticides [PMID 8624439]. The plant immune system is fine-tuned to attacks of pathogens and may respond directly or indirectly in various ways, for instance in form of a hypersensitive response (HR) [PMID 17108957]. There are still many open questions regarding the SAR immune response in plants but a clearer picture of the process has been obtained over the last years (reviewed in [PMID 7858199]). Although salicylate has been reported to be involved in many developmental processes in plants including thermogenesis [PMID 17834449] and stresses of biotic or abiotic nature the main focus of research was upon its role in plant immune responses and respective signaling pathways. The mechanism through which salicylate operates in the SAR immune response appears to be via methylsalicylate, which functions as a mobile signal in the phloem [PMID 17916738] and is re-converted to salicylate at the target issues by the action of the methylsalicylate esterase. The released salicylate then initiates the SAR response and induces the expression of NPR genes [PMID 15337097]. The latter, particularly NPR1 might be induced via redox changes [PMID 12837250] and has also been shown to interact with other NPR genes [PMID 22785561, 22699612]. However, not all immune responses in plants are upregulated in the same way. Some defense related pathways are responsive to salicylate but independent of NPR1 [PMID 19820324, 21535470]. Consequently, salicylate may not act as an receptor in the traditional sense but through many targets in various developmental processes related to biochemistry, physiology and pathology in plants and animals ([PMID 14673096, 25584724] and summarized in [PMID 27303403]). The purified methylsalicylate esterase from Nicotiana tabacum (SABP2) [PMID 12223676] was studied with respect to local and systemic resistance against the tobacco mosaic virus (TMV) [PMID 14673096]. Biochemical and structural research of the protein revealed the high affinity towards salicylate which allows the regulation of the enzyme at distal, unaffected tissues. The catalytic triad characteristic for the α/β hydrolase superfamily (Ser-81, His-238, and Asp-210) was present in SABP2 with Ser-81 being determined as essential for esterase activity [PMID 15668381]. The SABP2 encoded protein was shown to also catalyze the conversion of acibenzolar-S-methyl to acibenzolar. Interestingly, SABP2 silenced plants treated with acibenzolar-S-methyl (ASM) were unable to induce the expression of pathogenesis related (PR) genes, especially PR-1 whereas the same plants treated with the esterase product, i.e. acibenzolar elicit a SAR response. This indicates that the SABP2 encoded methylsalicylate esterase does not act as receptor in the SAR immune response but rather as a biochemical mediator in the SAR signaling pathway [PMID 20621100]. In contrast to tobacco which has very low concentrations of salicylate in non-induced tissues, potato (Solanum tuberosum) contains naturally rather high amounts of salicylate. Nevertheless, the methylsalicyl esterase (MES1) characterized from potato exhibited not only comparable biochemical properties but also, via its catalyzed reaction to form salicylate from methylsalicylate, elicited corresponding immune responses in this plant. In general, silencing of MES1 in Solanum tuberosum resulted in a different SAR, increased the level of methylsalicylate at induced leaves under concurrent decreased levels of salicylate at distal, untreated tissues and diminished the expression of pathogen-related (PR) genes, e.g. PR-1 [PMID 20687805].

Steps:
1. methylsalicylate + H2O => H+ + salicylate + methanol (EC 3.1.1.1; RXNQT-4366)
   enzyme: methylsalicylate esterase, encoded by CLCG01G016590
2. acibenzolar-S-methyl + H2O => acibenzolar + methanol (EC 3.1.1.1; RXN18C3-61)
   no enzyme is linked to this step in the database

Genes (1): CLCG01G016590
